Gluconeogenesis in Linnemannia elongata AG-77

Class: Carbohydrate biosynthesis. Proteins placed by automatic annotation (unreviewed entries).

Member: triose-phosphate isomerase (EC 5.3.1.1). Genes: K457DRAFT_140930 (A0A197JKW5), K457DRAFT_136075 (A0A197K1R8)
  D-glyceraldehyde 3-phosphate = dihydroxyacetone phosphate [RHEA:18585]
Member: phosphoenolpyruvate carboxykinase (ATP) (EC 4.1.1.49). Genes: K457DRAFT_117269 (A0A197JJZ4), K457DRAFT_97821 (A0A197JPD5), K457DRAFT_77109 (A0A197JS18), K457DRAFT_137737 (A0A197JZ60)
  oxaloacetate + ATP = phosphoenolpyruvate + ADP + CO2 [RHEA:18617]
Member: pyruvate carboxylase (EC 6.4.1.1). Genes: K457DRAFT_141124 (A0A197JKH1)
  hydrogencarbonate + pyruvate + ATP = oxaloacetate + ADP + phosphate + H(+) [RHEA:20844]
